Ubiquinone and other terpenoid-quinone biosynthesis in Lachnospiraceae nov ERR1022342
Subsystem of AGORA2 Lachnospiraceae nov ERR1022342, a genome-scale metabolic model of Lachnospiraceae nov ERR1022342, version 2.01. It holds 13 reactions.
Reactions are grouped by the subsystem they have in other AGORA2 strains.

1. Chorismate pyruvate lyase, EC 4.1.3.40
   chorismate -> 4-hydroxybenzoate + Pyruvate  (cytoplasm)

2. Hydroxybenzoate octaprenyltransferase, EC 2.5.1.39
   4-hydroxybenzoate + all-trans-Octaprenyl diphosphate -> 3-Octaprenyl-4-hydroxybenzoate + Diphosphate  (cytoplasm)

3. Octaprenyl-hydroxybenzoate decarboxylase, EC 4.1.1.-
   3-Octaprenyl-4-hydroxybenzoate + H+ -> 2-Octaprenylphenol + CO2  (cytoplasm)

4. 2-Octaprenylphenol hydroxylase (anaerobic)
   2-Octaprenylphenol + 2 ATP + 3 H2O + NAD+ -> 2-Octaprenyl-6-hydroxyphenol + 2 ADP + 3 H+ + NADH + 2 phosphate  (cytoplasm)

5. 2-octaprenyl-6-hydroxyphenol methylase, EC 2.1.1.222, 2.1.1.64
   2-Octaprenyl-6-hydroxyphenol + S-Adenosyl-L-methionine -> 2-Octaprenyl-6-methoxyphenol + S-Adenosyl-L-homocysteine + H+  (cytoplasm)

6. 2-octaprenyl-6-methoxyphenol hydroxylase (anaerobic), EC 1.14.13.-
   2-Octaprenyl-6-methoxyphenol + 2 ATP + 3 H2O + NAD+ -> 2-Octaprenyl-6-methoxy-1,4-benzoquinol + 2 ADP + 3 H+ + NADH + 2 phosphate  (cytoplasm)

7. 2-Octaprenyl-6-methoxy-benzoquinol methylase, EC 2.1.1.201
   2-Octaprenyl-6-methoxy-1,4-benzoquinol + S-Adenosyl-L-methionine -> 2-Octaprenyl-3-methyl-6-methoxy- 1,4-benzoquinol + S-Adenosyl-L-homocysteine + H+  (cytoplasm)

8. 2-Octaprenyl-3-methyl-6-methoxy-1,4-benzoquinol hydroxylase (anaerobic), EC 1.14.13.-
   2-Octaprenyl-3-methyl-6-methoxy- 1,4-benzoquinol + 2 ATP + 3 H2O + NAD+ -> 2-Octaprenyl-3-methyl-5-hydroxy-6-methoxy-1,4-benzoquinol + 2 ADP + 3 H+ + NADH + 2 phosphate  (cytoplasm)

9. 3-Dimethylubiquinonol 3-methyltransferase, EC 2.1.1.64
   2-Octaprenyl-3-methyl-5-hydroxy-6-methoxy-1,4-benzoquinol + S-Adenosyl-L-methionine -> S-Adenosyl-L-homocysteine + H+ + Ubiquinol-8  (cytoplasm)

10. S-adenosylmethione:2-demthylmenaquinone methyltransferase (menaquinone 7), reversed, EC 2.1.1.163
   S-Adenosyl-L-homocysteine + H+ + Menaquinone 7 -> 2-Demethylmenaquinone 7 + S-Adenosyl-L-methionine  (cytoplasm)

11. 1,4-dihydroxy-2-naphthoate polyprenyltransferase, EC 2.5.1.74
   2-Demethylmenaquinone 7 + CO2 + NADH + Diphosphate -> 1,4-Dihydroxy-2-naphthoate + all-trans-Heptaprenyl diphosphate + NAD+  (cytoplasm)

12. 1,4-dihydroxy-2-naphthoate octaprenyltransferase, EC 2.5.1.74
   1,4-Dihydroxy-2-naphthoate + H+ + all-trans-Octaprenyl diphosphate -> 2-Demethylmenaquinol 8 + CO2 + Diphosphate  (cytoplasm)

13. S-adenosylmethione:2-demthylmenaquinone methyltransferase (menaquinone 8)
   2-Demethylmenaquinone 8 + S-Adenosyl-L-methionine -> S-Adenosyl-L-homocysteine + H+ + Menaquinone 8  (cytoplasm)